# Protein biosynthesis > ribosome biogenesis > large ribosomal subunit (LSU) > LSU proteome > component RPL17

Organism: Zoysia japonica ssp. nagirizaki
Source: MapMan bin assignment (PLAZA 5.0)

Genes assigned to this bin (3):
- Zjn_sc00007.1.g08800.1.sm.mkhc
- Zjn_sc00022.1.g05200.1.sm.mkhc
- Zjn_sc00157.1.g00080.1.sm.mkhc

Identifier: 17.1.2.1.17
Parent bin: Protein biosynthesis > ribosome biogenesis > large ribosomal subunit (LSU) > LSU proteome
